Organism: Vaccinium macrocarpon
Source: MapMan bin assignment (PLAZA 5.0)

TAF module shared with SAGA/TFIId complexes (7):
vmacro22994 vmacro05092 vmacro09377 vmacro11252 vmacro15039 vmacro22041 vmacro16353

TFIId complex (16):
vmacro00623, vmacro01974, vmacro02412, vmacro03576, vmacro04269, vmacro07289, vmacro09145, vmacro15120, vmacro16010, vmacro17407, vmacro17679, vmacro19954, vmacro21449, vmacro21916, vmacro22069, vmacro22793

SAGA complex (24):
vmacro18295, vmacro05118, vmacro18297, vmacro23248, vmacro07738, vmacro02412, vmacro17161, vmacro18296, vmacro19954, vmacro10614, vmacro15055, vmacro07988, vmacro02624, vmacro19087, vmacro10307, vmacro02942, vmacro15120, vmacro18298, vmacro21922, vmacro09484, vmacro15735, vmacro23472, vmacro05955, vmacro14878

MEDIATOR complex (38):
vmacro12684, vmacro14937, vmacro17893, vmacro18747, vmacro02843, vmacro10537, vmacro03652, vmacro13781, vmacro21598, vmacro09952, vmacro09932, vmacro17023, vmacro03693, vmacro18833, vmacro18678, vmacro06328, vmacro14724, vmacro21084, vmacro13851, vmacro06181, vmacro08269, vmacro21082, vmacro06915, vmacro04719, vmacro08996,
vmacro11499, vmacro08119, vmacro14678, vmacro06919, vmacro06121, vmacro20358, vmacro13290, vmacro13784, vmacro08259, vmacro06089, vmacro16727, vmacro20401, vmacro00393

MapMan bin: RNA biosynthesis > RNA polymerase II-dependent transcription > transcription co-activation
Identifier: 15.3.4
Parent bin: RNA biosynthesis > RNA polymerase II-dependent transcription
Child terms with annotated genes: RNA biosynthesis > RNA polymerase II-dependent transcription > transcription co-activation > TAF module shared with SAGA/TFIId complexes (7); RNA biosynthesis > RNA polymerase II-dependent transcription > transcription co-activation > TFIId complex (16); RNA biosynthesis > RNA polymerase II-dependent transcription > transcription co-activation > SAGA complex (24); RNA biosynthesis > RNA polymerase II-dependent transcription > transcription co-activation > MEDIATOR complex (38)
